Organism: Brachypodium distachyon
Source: BrachyCyc Gramene table (computationally predicted pathway/genome database)

Reaction steps:
1. (+)-dihydrokaempferol + NADPH + dioxygen => (+)-taxifolin + NADP+ + H2O (EC 1.14.13.21)
   enzyme: heme binding, encoded by BRADI3G22560, BRADI4G35890, BRADI3G42180, BRADI1G17180, BRADI1G68090, BRADI4G16560, BRADI2G41750, BRADI3G37820, BRADI3G35980, BRADI4G31710, BRADI1G24840, BRADI4G31720
   enzyme: oxidoreductase activity, acting on paired donors, with incorporation or reduction of molecular oxygen, reduced flavin or flavoprotein as one donor, and incorporation of one atom of oxygen, encoded by BRADI3G04750
2. (+)-taxifolin + dioxygen + NADPH + H+ => (+)-dihydromyricetin + NADP+ + H2O (EC 1.14.13)
   no enzyme is linked to this step in the database
3. (+)-dihydromyricetin + 2-oxoglutarate + dioxygen => myricetin + succinate + CO2 + H2O (EC 1.14.20.6)
   no enzyme is linked to this step in the database
4. S-adenosyl-L-methionine + myricetin => H+ + laricitrin + S-adenosyl-L-homocysteine (EC 2.1.1.267)
   enzyme: O-methyltransferase activity, encoded by BRADI1G14870, BRADI3G16530, BRADI2G02380, BRADI2G02390
5. S-adenosyl-L-methionine + laricitrin => syringetin + S-adenosyl-L-homocysteine + H+ (EC 2.1.1.267)
   enzyme: O-methyltransferase activity, encoded by BRADI1G14870, BRADI3G16530, BRADI2G02380, BRADI2G02390

Genes (17): BRADI3G22560, BRADI4G35890, BRADI3G42180, BRADI1G17180, BRADI1G68090, BRADI4G16560, BRADI2G41750, BRADI3G04750, BRADI3G37820, BRADI3G35980, BRADI4G31710, BRADI1G24840, BRADI4G31720, BRADI1G14870, BRADI3G16530, BRADI2G02380, BRADI2G02390

The pathway described above is: syringetin biosynthesis

Identifier: PWY-5391
Pathway class: Flavonol Biosynthesis
Linked pathways: (+)-dihydrokaempferol -> flavonol biosynthesis
Evidence in the reference record: computational

Summary (from the reference record of this pathway):
General background: The 3',5'-methylated flavonol syringetin and its precursor myricetin has been found throughout the plant kingdom (e.g. [PMID 1367884] [PMID 10856635] [PMID 14690384] [PMID 15806302] but as for many other flavonoids the glycosylated derivatives occur more frequently than their aglycons. The occurrence of laricitrin, the 3'-monomethylated derivative of myricetin and direct precursor for syringetin has been verified during metabolic profiling in plants [PMID 17002441]. That demonstrates the existence of that compound (and its glucosides) on its own, indicating that laricitrin is not merely a transient intermediate of the pathway as assumed earlier. The pharmaceutical importance for human health has been demonstrated for many flavonols (for example pinobanksin biosynthesis, kaempferol glycoside biosynthesis (Arabidopsis), rutin biosynthesis). Similar reports exist with regard to myricetin and its methylated derivatives. The therapeutic potential of these compounds are considerable, as antioxidants as well as their use as anti-inflammatory, antiartherosclerotic and antithrombotic agents that have been revealed in related animal research (reviewed by [PMID 9251891]). Moreover, myricetin was found to reduce the danger of skin cancer, indicating its usefulness as an anticarcinogen [PMID 3128399]. About the pathway: The enzymatic step(s) representing the entry towards the biosynthetic route of syringetin are catalyzed by enzymes that form the intermediate dihydromyricetin. That is the first flavonol bearing three hydroxyl groups on the flavonoid B-ring. Dihydromyricetin is the branch point flavonol that is central to both the formation of syringetin and the biosynthesis of corresponding anthocyanins such as delphinidin (see anthocyanin biosynthesis (delphinidin 3-O-glucoside)) and derivatives thereof (e.g. petunidin, hirsutin, ternatin). The enzymes catalyzing the formation of dihydromyrecetin are cytochrome P450 dependent monooxygenases that either introduce two hydroxyl groups to dihydrokaempferol (flavonoid 3',5'-hydroxylases)(e.g. [PMID 10476065]) or form that compound using the successive interconnection of flavonoid 3'-hydroxylase (e.g. [PMID 10504566]) and flavonoid 3',5'-hydroxylase (e.g. [PMID 10567704]) via dihydroquercetin. The 2-oxoglutarate dependent flavonol synthase catalyzing the formation of flavonols from dihydroflavonols (EC 1.14.11.23) have been found in several plants [PMID 16556978] [PMID 12620339] [PMID 12782296] however the specific conversion of dihyromyricetin to myricetin remains to be corroborated. The final step in the pathway, the 3'- and 5'-O-methylation forming laricitrin and syringetin, respectively is carried out by a unique O-methyltransferase (CrOMT2) that catalyzes two consecutive methylation steps on the same substrate. It was demonstrated that dihydromyricetin was also a suitable substrate for this enzyme. The methylation pattern corresponds to the glycosides and anthocyanins found in Catharanthus roseus which supports the involvement of CrOMT2 in their biosynthesis [PMID 12482447].
